Menaquinone biosynthesis in Haloarcula marismortui ATCC 43049

Genome GCF_000011085.1 (Euryarchaeota); 7 of 12 orthologous groups present.

- MenF, Isochorismate synthase (COG1169; EC 5.4.4.2): RR_RS07700 (WP_011223264.1, 445 aa)
- MenD, 2-succinyl-5-enolpyruvyl-6-hydroxy-3-cyclohexene-1-carboxylate synthase (COG1165; EC 2.2.1.9): RR_RS07705 (WP_049938828.1, 592 aa)
- MenH, 2-succinyl-6-hydroxy-2,4-cyclohexadiene-1-carboxylate synthase (COG0596; EC 4.2.99.20): RR_RS06525 (WP_011223097.1, 284 aa), RR_RS07485 (WP_011223234.1, 258 aa), RR_RS08140 (WP_011223321.1, 313 aa), RR_RS12550 (WP_049939166.1, 322 aa), RR_RS15445 (WP_011224296.1, 253 aa), RR_RS16690 (WP_011224469.1, 298 aa), RR_RS16820 (WP_011224489.1, 280 aa), RR_RS18070 (WP_007189215.1, 263 aa), RR_RS18680 (WP_049919273.1, 310 aa)
- MenE/FadK, O-succinylbenzoic acid-CoA ligase (COG0318; EC 6.2.1.26): RR_RS04465 (WP_011222818.1, 533 aa), RR_RS06530 (WP_011223098.1, 547 aa), RR_RS07735 (WP_049938829.1, 507 aa), RR_RS07750 (WP_007190398.1, 539 aa), RR_RS09595 (WP_007188900.1, 550 aa), RR_RS12795 (WP_007188713.1, 551 aa)
- MenB, 1,4-dihydroxy-2-naphthoyl-CoA synthase (COG0447; EC 4.1.3.36): RR_RS07720 (WP_007190401.1, 317 aa)
- FadM, 1,4-dihydroxy-2-naphthoyl-CoA hydrolase (COG0824; EC 3.1.2.28): RR_RS13040 (WP_049938959.1, 139 aa)
- MenA, 1,4-dihydroxy-2-naphthoate polyprenyltransferase (COG1575; EC 2.5.1.74): RR_RS05595 (WP_007188422.1, 284 aa), RR_RS07745 (WP_011223270.1, 319 aa)
Not found in this genome: MenC (COG1441), MqnA (COG1427), Add (COG1816), MtnN (COG0775), MqnD (COG2107)
